Organism: Flavobacterium aquicola. Proteins placed by automatic annotation (unreviewed entries).

Member: dTDP-4-dehydrorhamnose 3,5-epimerase (EC 5.1.3.13). Genes: C8P67_107179 (A0A3E0EJ16)
  dTDP-4-dehydro-6-deoxy-alpha-D-glucose = dTDP-4-dehydro-beta-L-rhamnose [RHEA:16969]
Member: dTDP-4-dehydrorhamnose reductase (EC 1.1.1.133). Genes: C8P67_107180 (A0A3E0EKI6)
  dTDP-beta-L-rhamnose + NADP(+) = dTDP-4-dehydro-beta-L-rhamnose + NADPH + H(+) [RHEA:21796]

Pathway: dTDP-L-rhamnose biosynthesis (carbohydrate biosynthesis) in Flavobacterium aquicola.
